# Streptomycin biosynthesis - Thermus sp. CCB_US3_UF1
KEGG pathway thc00521
Organism: Thermus sp. CCB_US3_UF1 (Prokaryotes > Bacteria > Deinococcota > Thermus)
Genes are placed on KEGG's reference pathway by orthology. The organism may not use every step.
Class: Metabolism > Biosynthesis of other secondary metabolites

Reactions:
* D-Glucose 1-phosphate => dTDP-glucose. dTTP + D-Glucose 1-phosphate <=> Diphosphate + dTDP-glucose (R02328, EC 2.7.7.24). Catalysed by glucose-1-phosphate thymidylyltransferase: TCCBUS3UF1_20370.
* D-Glucose 1-phosphate <=> D-Glucose 6-phosphate (R08639, EC 5.4.2.2). Catalysed by phosphoglucomutase: TCCBUS3UF1_20790.
* 1D-myo-Inositol 3-phosphate => myo-Inositol. 1D-myo-Inositol 3-phosphate + H2O <=> myo-Inositol + Orthophosphate (R01187, EC 3.1.3.25). Catalysed by myo-inositol-1(or 4)-monophosphatase: TCCBUS3UF1_5480.
* D-Glucose => D-Glucose 6-phosphate. ATP + D-Glucose <=> ADP + D-Glucose 6-phosphate (R00299, EC 2.7.1.2). Catalysed by glucokinase: TCCBUS3UF1_21520.
